L-histidine biosynthesis in Humitalea rosea

Class: Amino-acid biosynthesis. Proteins placed by automatic annotation (unreviewed entries).

Sub-pathway: L-histidine from 5-phospho-alpha-D-ribose 1-diphosphate
Step 1 of 9: ATP phosphoribosyltransferase (EC 2.4.2.17). Genes: hisG (C8P66_112112, A0A2W7IEC5)
  1-(5-phospho-beta-D-ribosyl)-ATP + diphosphate = 5-phospho-alpha-D-ribose 1-diphosphate + ATP [RHEA:18473]
Step 2 of 9: phosphoribosyl-ATP diphosphatase (EC 3.6.1.31). Genes: hisE (C8P66_109105, A0A2W7IIY3)
  1-(5-phospho-beta-D-ribosyl)-ATP + H2O = 1-(5-phospho-beta-D-ribosyl)-5'-AMP + diphosphate + H(+) [RHEA:22828]
Step 3 of 9: phosphoribosyl-AMP cyclohydrolase (EC 3.5.4.19); phosphoribosyl-ATP diphosphatase (EC 3.6.1.31). Genes: hisI (C8P66_101160, A0A2W7IXM7)
  1-(5-phospho-beta-D-ribosyl)-5'-AMP + H2O = 1-(5-phospho-beta-D-ribosyl)-5-[(5-phospho-beta-D-ribosylamino)methylideneamino]imidazole-4-carboxamide [RHEA:20049]
  1-(5-phospho-beta-D-ribosyl)-ATP + H2O = 1-(5-phospho-beta-D-ribosyl)-5'-AMP + diphosphate + H(+) [RHEA:22828]
Step 4 of 9: 1-(5-phosphoribosyl)-5-[(5-phosphoribosylamino)methylideneamino]imidazole-4-carboxamide isomerase (EC 5.3.1.16). Genes: hisA (C8P66_109107, A0A2W7IIG2)
  1-(5-phospho-beta-D-ribosyl)-5-[(5-phospho-beta-D-ribosylamino)methylideneamino]imidazole-4-carboxamide = 5-[(5-phospho-1-deoxy-D-ribulos-1-ylimino)methylamino]-1-(5-phospho-beta-D-ribosyl)imidazole-4-carboxamide [RHEA:15469]
Step 5 of 9: imidazole glycerol-phosphate synthase (EC 4.3.2.10). Genes: hisF (C8P66_109106, A0A2W7KG13)
  5-[(5-phospho-1-deoxy-D-ribulos-1-ylimino)methylamino]-1-(5-phospho-beta-D-ribosyl)imidazole-4-carboxamide + L-glutamine = D-erythro-1-(imidazol-4-yl)glycerol 3-phosphate + 5-amino-1-(5-phospho-beta-D-ribosyl)imidazole-4-carboxamide + L-glutamate + H(+) [RHEA:24793]
Step 5 of 9: imidazole glycerol-phosphate synthase (EC 4.3.2.10); glutaminase (EC 3.5.1.2). Genes: hisH (C8P66_109109, A0A2W7J652)
  5-[(5-phospho-1-deoxy-D-ribulos-1-ylimino)methylamino]-1-(5-phospho-beta-D-ribosyl)imidazole-4-carboxamide + L-glutamine = D-erythro-1-(imidazol-4-yl)glycerol 3-phosphate + 5-amino-1-(5-phospho-beta-D-ribosyl)imidazole-4-carboxamide + L-glutamate + H(+) [RHEA:24793]
  L-glutamine + H2O = L-glutamate + NH4(+) [RHEA:15889]
Step 6 of 9: imidazoleglycerol-phosphate dehydratase (EC 4.2.1.19). Genes: hisB (C8P66_109111, A0A2W7IMW7)
  D-erythro-1-(imidazol-4-yl)glycerol 3-phosphate = 3-(imidazol-4-yl)-2-oxopropyl phosphate + H2O [RHEA:11040]
Step 7 of 9: histidinol-phosphate transaminase (EC 2.6.1.9). Genes: hisC (C8P66_102218, A0A2W7IX69)
  L-histidinol phosphate + 2-oxoglutarate = 3-(imidazol-4-yl)-2-oxopropyl phosphate + L-glutamate [RHEA:23744]
Step 8 of 9: histidinol-phosphatase (EC 3.1.3.15). Genes: C8P66_12257 (A0A2W7K066)
  L-histidinol phosphate + H2O = L-histidinol + phosphate [RHEA:14465]
Step 9 of 9: histidinol dehydrogenase (EC 1.1.1.23). Genes: hisD (C8P66_112113, A0A2W7IHH5)
  L-histidinol + 2 NAD(+) + H2O = L-histidine + 2 NADH + 3 H(+) [RHEA:20641]

Not placed at a step:
Other members. Genes: hisZ (C8P66_115136, A0A2W7I9U6)
